Organism: Gordonia neofelifaecis NRRL B-59395. Proteins placed by automatic annotation (unreviewed entries).

Sub-pathway: chorismate from D-erythrose 4-phosphate and phosphoenolpyruvate
Step 1 of 7: 3-deoxy-7-phosphoheptulonate synthase (EC 2.5.1.54). Genes: SCNU_02737 (F1YFE6), SCNU_06350 (F1YHK2)
  D-erythrose 4-phosphate + phosphoenolpyruvate + H2O = 7-phospho-2-dehydro-3-deoxy-D-arabino-heptonate + phosphate [RHEA:14717]
Step 2 of 7: 3-dehydroquinate synthase (EC 4.2.3.4). Genes: aroB (SCNU_04361, F1YG89)
  7-phospho-2-dehydro-3-deoxy-D-arabino-heptonate = 3-dehydroquinate + phosphate [RHEA:21968]
Step 3 of 7: 3-dehydroquinate dehydratase (EC 4.2.1.10). Genes: aroQ (SCNU_15189, F1YMF3)
  3-dehydroquinate = 3-dehydroshikimate + H2O [RHEA:21096]
Step 4 of 7: shikimate dehydrogenase (NADP(+)) (EC 1.1.1.25). Genes: aroE (SCNU_04341, F1YG85)
  shikimate + NADP(+) = 3-dehydroshikimate + NADPH + H(+) [RHEA:17737]
Step 5 of 7: shikimate kinase (EC 2.7.1.71). Genes: aroK (SCNU_04356, F1YG88)
  shikimate + ATP = 3-phosphoshikimate + ADP + H(+) [RHEA:13121]
Step 6 of 7: 3-phosphoshikimate 1-carboxyvinyltransferase (EC 2.5.1.19). Genes: aroA (SCNU_10084, F1YJI0)
  3-phosphoshikimate + phosphoenolpyruvate = 5-O-(1-carboxyvinyl)-3-phosphoshikimate + phosphate [RHEA:21256]
Step 7 of 7: chorismate synthase (EC 4.2.3.5). Genes: aroC (SCNU_04351, F1YG87)
  5-O-(1-carboxyvinyl)-3-phosphoshikimate = chorismate + phosphate [RHEA:21020]

Pathway: chorismate biosynthesis (metabolic intermediate biosynthesis) in Gordonia neofelifaecis NRRL B-59395.
